A KEGG organism pathway
Organism: Pseudopodoces humilis (Tibetan ground-tit) (Eukaryotes > Animals > Birds > Passeriformes)
The steps and any description are KEGG's general ones. This genome's genes are matched to them by orthology.

Reactions:
- L-Selenocysteine => L-Alanine + Hydrogen selenide. L-Selenocysteine + Reduced acceptor <=> Hydrogen selenide + L-Alanine + Acceptor (R03599, EC 4.4.1.16). Catalysed by selenocysteine lyase: SCLY (102105385).
- Hydrogen selenide => Selenophosphoric acid. ATP + Hydrogen selenide + H2O <=> AMP + Selenophosphoric acid + Orthophosphate (R03595, EC 2.7.9.3). Catalysed by selenide, water dikinase: SEPHS1 (102099700), SEPHS2 (102113712).
- O-Phosphoseryl-tRNA(Sec) + Selenophosphoric acid => L-Selenocysteinyl-tRNA(Sec). O-Phosphoseryl-tRNA(Sec) + Selenophosphoric acid + H2O <=> L-Selenocysteinyl-tRNA(Sec) + 2 Orthophosphate (R08224, EC 2.9.1.2). Catalysed by O-phospho-L-seryl-tRNASec:L-selenocysteinyl-tRNA synthase: SEPSECS (102111984).
- Selenate => Adenylyl selenate. ATP + Selenate <=> Diphosphate + Adenylyl selenate (R04929, EC 2.7.7.4). Catalysed by 3'-phosphoadenosine 5'-phosphosulfate synthase: PAPSS1 (102108921), PAPSS2 (102109266).
- Se-Methyl-L-selenocysteine => Methaneselenol. Se-Methyl-L-selenocysteine + H2O <=> Pyruvate + Ammonia + Methaneselenol (R09366, EC 4.4.1.1, 4.4.1.13). Catalysed by kynurenine---oxoglutarate transaminase / cysteine-S-conjugate beta-lyase / glutamine---phenylpyruvate transaminase: KYAT3 (102108384), KYAT1 (102109435); cystathionine gamma-lyase: CTH (102103541), 102111557.
- Se-Methyl-L-selenocysteine => Methylselenopyruvate. Se-Methyl-L-selenocysteine + 4-Methylthio-2-oxobutanoic acid <=> Methylselenopyruvate + L-Methionine (R09373, EC 2.6.1.-). Catalysed by kynurenine---oxoglutarate transaminase / cysteine-S-conjugate beta-lyase / glutamine---phenylpyruvate transaminase: KYAT3, KYAT1.
- L-Selenocystathionine => Selenohomocysteine. L-Selenocystathionine + H2O <=> Selenohomocysteine + Ammonia + Pyruvate (R04941, EC 4.4.1.13). Catalysed by kynurenine---oxoglutarate transaminase / cysteine-S-conjugate beta-lyase / glutamine---phenylpyruvate transaminase: KYAT3, KYAT1.
- Selenohomocysteine => L-Selenomethionine. Selenohomocysteine + 5-Methyltetrahydropteroyltri-L-glutamate <=> L-Selenomethionine + Tetrahydropteroyltri-L-glutamate (R09365, EC 2.1.1.13). Catalysed by 5-methyltetrahydrofolate--homocysteine methyltransferase: MTR (102105846).
- L-Selenomethionine => Methaneselenol. L-Selenomethionine + H2O <=> Methaneselenol + Ammonia + 2-Oxobutanoate (R04770, EC 4.4.1.1). Catalysed by cystathionine gamma-lyase: CTH, 102111557.
- L-Selenomethionine => Selenomethionyl-tRNA(Met). ATP + L-Selenomethionine + tRNA(Met) <=> AMP + Diphosphate + Selenomethionyl-tRNA(Met) (R04773, EC 6.1.1.10). Catalysed by methionyl-tRNA synthetase: MARS1 (102105395), MARS2 (102106250).
- Selenite => Hydrogen selenide. Hydrogen selenide + 3 NADP+ + 3 H2O <=> Selenite + 3 NADPH + 5 H+ (R03596, EC 1.8.1.9). Catalysed by thioredoxin reductase (NADPH): TXNRD2 (102099629), TXNRD3 (102109415), TXNRD1 (102111282).
- L-Seryl-tRNA(Sec) => O-Phosphoseryl-tRNA(Sec). L-Seryl-tRNA(Sec) + ATP <=> O-Phosphoseryl-tRNA(Sec) + ADP (R08223, EC 2.7.1.164). Catalysed by O-phosphoseryl-tRNA(Sec) kinase: PSTK (102100740).
- Methylselenic acid => Methaneselenol. 2 NADPH + 2 H+ + Methylselenic acid <=> 2 NADP+ + 2 H2O + Methaneselenol (R09372, EC 1.8.1.9). Catalysed by thioredoxin reductase (NADPH): TXNRD2, TXNRD3, TXNRD1.

The pathway described above: Selenocompound metabolism - Pseudopodoces humilis (Tibetan ground-tit)
KEGG pathway phi00450
Class: Metabolism > Metabolism of other amino acids
